S-adenosyl-L-methionine biosynthesis in Bifidobacterium biavatii DSM 23969

Class: Amino-acid biosynthesis. Proteins placed by automatic annotation (unreviewed entries).

Sub-pathway: S-adenosyl-L-methionine from L-methionine
Step 1 of 1: methionine adenosyltransferase (EC 2.5.1.6). Genes: metK (BBIA_0468, A0A087A1Y3)
  L-methionine + ATP + H2O = S-adenosyl-L-methionine + phosphate + diphosphate [RHEA:21080]
